Pathway: Glycerolipid metabolism - Candidatus Kinetoplastidibacterium desouzai
KEGG pathway kde00561
Organism: Candidatus Kinetoplastidibacterium desouzai (Prokaryotes > Bacteria > Betaproteobacteria > Kinetoplastidibacterium)
The steps and any description are KEGG's general ones. This genome's genes are matched to them by orthology.
Class: Metabolism > Lipid metabolism

Reactions
* 1-Acyl-sn-glycerol 3-phosphate => Phosphatidate. Phosphatidate + CoA <=> 1-Acyl-sn-glycerol 3-phosphate + Acyl-CoA (R02241, EC 2.3.1.51). Catalysed by 1-acyl-sn-glycerol-3-phosphate acyltransferase: CDSE_0869.
* Acyl phosphate + sn-Glycerol 3-phosphate => 1-Acyl-sn-glycerol 3-phosphate. Acyl phosphate + sn-Glycerol 3-phosphate <=> 1-Acyl-sn-glycerol 3-phosphate + Orthophosphate (R12241, EC 2.3.1.275). Catalysed by acyl phosphate:glycerol-3-phosphate acyltransferase: CDSE_0506.
* Acyl-[acyl-carrier protein] => Acyl phosphate. Acyl-[acyl-carrier protein] + Orthophosphate <=> Acyl phosphate + Acyl-carrier protein (R12240, EC 2.3.1.274). Catalysed by phosphate acyltransferase: CDSE_0744.
